# Protein modification > phosphorylation > CAMK protein kinase superfamily > SNF1-related SnRK1 kinase complex > regulatory subunit gamma

Organism: Marchantia polymorpha
Source: MapMan bin assignment (MapMan store resource 538)

Genes assigned to this bin (3):
- mapoly0009s0230
- mapoly0027s0183
- mapoly0118s0039

Identifier: 18.4.5.1.3
Parent bin: Protein modification > phosphorylation > CAMK protein kinase superfamily > SNF1-related SnRK1 kinase complex
